Organism: Vaccinium macrocarpon
Source: MapMan bin assignment (PLAZA 5.0)

Genes assigned to this bin (1):
- vmacro14676

MapMan bin: RNA biosynthesis > RNA polymerase II-dependent transcription > RNA polymerase-II assembly and nuclear import > nuclear import factor (GPN3)
Identifier: 15.3.1.5
Parent bin: RNA biosynthesis > RNA polymerase II-dependent transcription > RNA polymerase-II assembly and nuclear import
